One subsystem of AGORA2 Paeniclostridium sordellii R31809, a genome-scale metabolic model of Paeniclostridium sordellii R31809, version 2.01: 13 reactions and 14 genes.
Reactions are grouped by the subsystem they have in other AGORA2 strains.

- ATP + 2-deoxy-D-ribose -> 2-deoxy-D-ribose 5-phosphate(2-) + ADP + H+ in the cytoplasm. Deoxyribokinase (EC 2.7.1.15), encoded by Paeniclostridium_sordellii_R31809__.RAST.CDS.1626 or Paeniclostridium_sordellii_R31809__.RAST.CDS.1305.
- 2-deoxy-D-ribose 5-phosphate(2-) <-> Acetaldehyde + Glyceraldehyde 3-phosphate in the cytoplasm. 2-Deoxy-D-ribose-5-phosphate acetaldehyde-lyase (EC 4.1.2.4), encoded by Paeniclostridium_sordellii_R31809__.RAST.CDS.1686 or Paeniclostridium_sordellii_R31809__.RAST.CDS.2054.
- Glyceraldehyde 3-phosphate + Sedoheptulose 7-phosphate <-> D-Erythrose 4-phosphate + D-Fructose 6-phosphate in the cytoplasm. Transaldolase (EC 2.2.1.2), encoded by Paeniclostridium_sordellii_R31809__.RAST.CDS.1683 or Paeniclostridium_sordellii_R31809__.RAST.CDS.3421.
- Sedoheptulose 1,7-bisphosphate <-> Dihydroxyacetone phosphate + D-Erythrose 4-phosphate in the cytoplasm. Sedoheptulose 1,7-bisphosphate D-glyceraldehyde-3-phosphate-lyase (EC 4.1.2.13), encoded by Paeniclostridium_sordellii_R31809__.RAST.CDS.2859.
- D-Erythrose 4-phosphate + D-xylulose 5-phosphate(2-) <-> D-Fructose 6-phosphate + Glyceraldehyde 3-phosphate in the cytoplasm. Transketolase (EC 2.2.1.1), encoded by Paeniclostridium_sordellii_R31809__.RAST.CDS.3450 or Paeniclostridium_sordellii_R31809__.RAST.CDS.3449.
- alpha-D-Ribose 5-phosphate + D-xylulose 5-phosphate(2-) <-> Glyceraldehyde 3-phosphate + Sedoheptulose 7-phosphate in the cytoplasm. Transketolase (EC 2.2.1.1), encoded by Paeniclostridium_sordellii_R31809__.RAST.CDS.3450 or Paeniclostridium_sordellii_R31809__.RAST.CDS.3449.
- ATP + Sedoheptulose 7-phosphate -> ADP + H+ + Sedoheptulose 1,7-bisphosphate in the cytoplasm. ATPSedoheptulose 7-phosphate 1-phosphotransferase (EC 2.7.1.11), encoded by Paeniclostridium_sordellii_R31809__.RAST.CDS.2662.
- 2-Deoxy-D-ribose 1-phosphate <-> 2-deoxy-D-ribose 5-phosphate(2-) in the cytoplasm. 2-Deoxy-D-Ribose 1-Phosphate 1, 5-Phosphomutase Ec:5.4.2.7, encoded by Paeniclostridium_sordellii_R31809__.RAST.CDS.2180.
- alpha-D-Ribose 1-phosphate <-> alpha-D-Ribose 5-phosphate in the cytoplasm. Phosphopentomutase (EC 5.4.2.-, 5.4.2.2, 5.4.2.7), encoded by Paeniclostridium_sordellii_R31809__.RAST.CDS.2180.
- ATP + alpha-D-Ribose 5-phosphate <-> AMP + H+ + 5-Phospho-alpha-D-ribose 1-diphosphate in the cytoplasm. Phosphoribosylpyrophosphate Synthetase (EC 2.7.6.1), encoded by Paeniclostridium_sordellii_R31809__.RAST.CDS.3393.
- alpha-D-Ribose 5-phosphate <-> D-ribulose 5-phosphate(2-) in the cytoplasm. Ribose-5-Phosphate Isomerase (EC 5.3.1.6), encoded by Paeniclostridium_sordellii_R31809__.RAST.CDS.3431.
- D-ribulose 5-phosphate(2-) <-> D-xylulose 5-phosphate(2-) in the cytoplasm. Ribulose 5-Phosphate 3-Epimerase (EC 5.1.3.1), encoded by Paeniclostridium_sordellii_R31809__.RAST.CDS.2128.
- ATP + D-ribose -> ADP + H+ + alpha-D-Ribose 5-phosphate in the cytoplasm. Ribokinase (EC 2.7.1.15), encoded by Paeniclostridium_sordellii_R31809__.RAST.CDS.1626 or Paeniclostridium_sordellii_R31809__.RAST.CDS.1305.

Subsystem: Pentose phosphate pathway